Gut microbiome atlas model msp_1056: Reactions with no subsystem (part 2 of 2)
Organism: unclassified Sutterella (metagenomic species pangenome msp_1056)
385 reactions.

- Glycine + H+ + L-Cysteine + D-Xylulose5-phosphate + O-Acetyl-L-homoserine -> 3 H2O + CO2 + NH3 + Pyruvate + Acetate + GABA + 4-Methyl-5--2-phosphoethyl-thiazole in the cytosol. thiazole phosphate synthesis (xylulose 5-phosphate), yeast-specific, no gene assigned.
- Phosphate + Glycine + 2 H+ + trdrd -> H2O + NH3 + Acetylphosphate + trdox in the cytosol. acetyl-phosphate ammonia:thioredoxin disulfide (EC 1.21.4.2), no gene assigned.
- L-Proline + Ubiquinone-8 -> H+ + 1-Pyrroline-5-carboxylate + Ubiquinol-8 in the cytosol. proline oxidase (EC 1.5.1.2), no gene assigned.
- H2O + Taurodeoxycholate <-> Taurine + Deoxycholate in the cytosol. Taurodeoxycholate amidohydrolase (EC 3.5.1.24), no gene assigned.
- H2O + ATP + Selenomethionine <-> Phosphate + PPi + Se-Adenosylselenomethionine in the cytosol. ATP:L-methione S-adenosyltransferase (EC 2.5.1.6), no gene assigned.
- NADPH + H+ + GDP-4-oxo-L-rhamnose -> NADP + GDP-L-rhamnose in the cytosol. dTDP-6-deoxy-L-mannose:NADP+ 4-oxidoreductase (EC 1.1.1.133), no gene assigned.
- NAD + 5beta-Cholestane-3alpha,7alpha,26-triol <-> NADH + H+ + 3alpha,7alpha-Dihydroxy-5beta-cholestan-26-al in the cytosol. rxn03282 (EC 1.1.1.1), no gene assigned.
- H2O + NAD + 3alpha,7alpha-Dihydroxy-5beta-cholestan-26-al -> NADH + 2 H+ + 3alpha,7alpha-Dihydroxy-5beta-cholestanate in the cytosol. 3alpha,7alpha-Dihydroxy-5beta-cholestan-26-al:NAD+ oxidoreductase (EC 1.2.1.3), no gene assigned.
- H2O + Se-Adenosylselenohomocysteine <-> Adenosine + Selenohomocysteine in the cytosol. Se-Adenosylselenohomocysteine hydrolase (EC 3.3.1.1), no gene assigned.
- ATP + NH3 + Undecaprenyl-diphospho-N-acetylmuramoyl--N-acetylglucosamine-L-ala-D-glu-meso-2-6-diaminopimeloyl-D-ala-D-ala -> ADP + Phosphate + H+ + Undecaprenyl-diphospho-N-acetylmuramoyl-(N-acetylglucosamine)-L-alanyl-D-glutaminyl-meso-2,6-diaminopimeloyl-D-alanyl-D-alanine in the cytosol. Undecaprenyl-diphospho-N-acetylmuramoyl-(N-acetylglucosamine)- (EC 6.3.1.2), no gene assigned.
- H2O + GA1 -> Galactose + GA2 in the cytosol. Gal-beta1->3GalNAc-beta1->4Gal-beta1->4Glc-beta1->1'Cer (EC 3.2.1.23), no gene assigned.
- H2O + GA2 -> N-Acetyl-D-chondrosamine + LacCer in the cytosol. beta-D-Galactosyl-1,4-beta-D-glucosylceramide (EC 3.2.1.52), no gene assigned.
- trans-3-Chloro-2-propene-1-ol -> 2 H+ + 3-Chloroallyl aldehyde in the cytosol. rxn03548 (EC 1.1.1.1), no gene assigned.
- H2O + 3-Chloroallyl aldehyde -> 3 H+ + cis-3-Chloroacrylic acid in the cytosol. ADPglucose:sn-glycerol-3-phosphate 2-beta-D-glucosyltransferase (EC 1.2.1.3), no gene assigned.
- cis-3-Chloro-2-propene-1-ol -> 2 H+ + 3-Chloroallyl aldehyde in the cytosol. rxn03549 (EC 1.1.1.1), no gene assigned.
- NADH + 2 O2 + 2 NO -> NAD + H+ + 2 Nitrate in the cytosol. nitric oxide, NAD(P)H2:oxygen oxidoreductase (EC 1.14.12.17), no gene assigned.
- 2 H+ + 2 Cytochrome c2+ + Nitrate -> H2O + Nitrite + 2 Cytochrome c3+ in the cytosol. Nitrite:(acceptor) oxidoreductase (EC 1.7.99.4), no gene assigned.
- NADPH + 2 O2 + 2 NO -> NADP + H+ + 2 Nitrate in the cytosol. nitric oxide, NADPH2:oxygen oxidoreductase (EC 1.14.12.17), no gene assigned.
- TPP + D-Xylulose5-phosphate <-> Glyceraldehyde3-phosphate + 2-(1,2-Dihydroxyethyl)-TPP in the cytosol. D-xylulose-5-phosphate:thiamin diphosphate (EC 2.2.1.1, 2.2.1.3), no gene assigned.
- TPP + Sedoheptulose7-phosphate <-> ribose-5-phosphate + 2-(1,2-Dihydroxyethyl)-TPP in the cytosol. D-Sedoheptulose-7-phosphate:thiamin diphosphate (EC 2.2.1.1), no gene assigned.
- Isopentenyldiphosphate + all trans Decaprenyl diphosphate -> PPi + Bactoprenyl diphosphate in the cytosol. di-trans,poly-cis-decaprenyl-diphosphate:isopentenyl-diphosphate (EC 2.5.1.31), no gene assigned.
- Undecaprenyl-diphospho-N-acetylmuramoyl--N-acetylglucosamine-L-ala-D-glu-meso-2-6-diaminopimeloyl-D-ala-D-ala + two linked disacharide pentapeptide murein units (uncrosslinked, middle of chain) <-> Bactoprenyl diphosphate + three linked disacharide pentapeptide murein units (uncrosslinked, middle of chain) in the cytosol. murein polymerizing transglycosylase 2 (three linked units), no gene assigned.
- three linked disacharide pentapeptide murein units (uncrosslinked, middle of chain) <-> 2 D-Alanine + three disacharide linked murein units (pentapeptide crosslinked tetrapeptide (A2pm->D-ala) tetrapeptide corsslinked tetrapeptide (A2pm->D-ala)) (middle of chain) in the cytosol. murein crosslinking transpeptidase 1A:(A2pm->D-ala) (periplasm), no gene assigned.
- H2O + two disacharide linked murein units, pentapeptide crosslinked tetrapeptide (A2pm->D-ala) (middle of chain) <-> D-Alanine + two disacharide linked murein units, tetrapeptide corsslinked tetrapeptide (A2pm->D-ala) (middle of chain) in the cytosol. murein D,D-carboxypeptidase (murein5px4p) (periplasm) (EC 3.4.16.4), no gene assigned.
- H2O + three disacharide linked murein units (pentapeptide crosslinked tetrapeptide (A2pm->D-ala) tetrapeptide corsslinked tetrapeptide (A2pm->D-ala)) (middle of chain) <-> D-Alanine + three disacharide linked murein units (tetrapeptide crosslinked tetrapeptide (A2pm->D-ala) & tetrapeptide corsslinked tetrapeptide (A2pm->D-ala)) (middle of chain) in the cytosol. murein D,D-carboxypeptidase (murein5px4px4p) (periplasm) (EC 3.4.16.4), no gene assigned.
- H2O + two linked disacharide pentapeptide murein units (uncrosslinked, middle of chain) <-> D-Alanine + two linked disacharide pentapeptide and tetrapeptide murein units (uncrosslinked, middle of chain) in the cytosol. murein D,D-carboxypeptidase (murein5p5p) (periplasm) (EC 3.4.16.4), no gene assigned.
- H2O + two linked disacharide pentapeptide and tetrapeptide murein units (uncrosslinked, middle of chain) <-> D-Alanine + two linked disacharide tetrapeptide murein units (uncrosslinked, middle of chain) in the cytosol. murein D,D-carboxypeptidase (murein5p4p) (periplasm) (EC 3.4.16.4), no gene assigned.
- H2O + two linked disacharide pentapeptide and tripeptide murein units (uncrosslinked, middle of chain) <-> D-Alanine + two linked disacharide tetrapeptide and tripeptide murein units (uncrosslinked, middle of chain) in the cytosol. murein D,D-carboxypeptidase (murein5p3p) (periplasm) (EC 3.4.16.4), no gene assigned.
- H2O + two linked disacharide tetrapeptide murein units (uncrosslinked, middle of chain) <-> D-Alanine + two linked disacharide tetrapeptide and tripeptide murein units (uncrosslinked, middle of chain) in the cytosol. murein L,D-carboxypeptidase (murein4p4p) (periplasm) (EC 3.4.17.13), no gene assigned.
- H2O + two linked disacharide tetrapeptide and tripeptide murein units (uncrosslinked, middle of chain) <-> D-Alanine + two linked disacharide tripeptide murein units (uncrosslinked, middle of chain) in the cytosol. murein L,D-carboxypeptidase (murein4p3p) (periplasm) (EC 3.4.17.13), no gene assigned.
- H2O + two disacharide linked murein units, pentapeptide crosslinked tetrapeptide (A2pm->D-ala) (middle of chain) <-> two linked disacharide pentapeptide and tetrapeptide murein units (uncrosslinked, middle of chain) in the cytosol. murein D,D-endopeptidase (murein5px4p) (periplasm), no gene assigned.
- H2O + 5'-Ribonucleotide -> Phosphate + H+ + Ribonucleoside in the cytosol. 5'-ribonucleotide phosphohydrolase (EC 3.1.3.5), no gene assigned.
- H2O + O2 + Prenyl-L-cysteine -> H2O2 + L-Cysteine + Prenal in the cytosol. S-prenyl-L-cysteine:oxygen oxidoreductase (EC 1.8.3.5), no gene assigned.
- H2S2O3 + O-Acetyl-L-serine + trdrd -> Acetate + Sulfite + L-Cysteine + trdox in the cytosol. cysteine synthase (Thiosulfate) (EC 4.2.99.8, 2.5.1.47, 2.5.1.49), no gene assigned.
- H2O2 + 2 Cl- + 2 RH <-> 2 H2O + 2 RCl in the cytosol. Chloride:hydrogen-peroxide oxidoreductase (EC 1.11.1.10), no gene assigned.
- H2O2 + Cl- + RH <-> 2 H2O + RCl in the cytosol. chloride:hydrogen-peroxide oxidoreductase (EC 1.11.1.10), no gene assigned.
- H2O + NAD + RCHO -> NADH + Carboxylic acid + 2 H+ in the cytosol. Aldehyde:NAD+ oxidoreductase (EC 1.2.1.3), no gene assigned.
- NADH + H+ + Ketone -> NAD + Secondary alcohol in the cytosol. Secondary_alcohol:NAD+ oxidoreductase (EC 1.1.1.1), no gene assigned.
- H2O + Phosphate monoester -> Phosphate + Alcohol + H+ in the cytosol. Orthophosphoric-monoester phosphohydrolase (alkaline optimum) (EC 3.1.3.1, 3.1.3.2), no gene assigned.
- H2O + Carboxylic ester -> Carboxylic acid + Alcohol + H+ in the cytosol. Carboxylic-ester hydrolase (EC 3.1.1.1), no gene assigned.
- 2 S-Adenosyl-L-methionine + S + Dethiobiotin -> 2 L-Methionine + BIOT + 2 5'-Deoxyadenosine in the cytosol. Dethiobiotin:sulfur sulfurtransferase (EC 2.8.1.6), no gene assigned.
- S-Adenosyl-L-methionine + Dihydroflavodoxin + [Formate C-acetyltransferase]-glycine <-> L-Methionine + 5'-Deoxyadenosine + Flavodoxin semiquinone + [Formate C-acetyltransferase]-glycin-2-yl radical in the cytosol. Formate acetyltransferase-glycine (EC 1.97.1.4), no gene assigned.
- 2 NADH + H+ + L-Histidine -> H2O + 2 NAD + L-Histidinal in the cytosol. L-Histidinal:NAD+ oxidoreductase (EC 1.1.1.23), no gene assigned.
- (2R,3S)-2,3-Dimethylmalate -> Pyruvate + Propionate in the cytosol. 2,3-Dimethylmalate pyruvate-lyase (EC 4.1.3.32), no gene assigned.
- NADH + H+ + trans-2,3-Dehydroacyl-[acyl-carrier protein] -> NAD + Acyl-[acyl-carrier protein] in the cytosol. acyl-[acyl-carrier-protein]:NAD+ oxidoreductase (EC 1.3.1.9), no gene assigned.
- NADPH + H+ + trans-2,3-Dehydroacyl-[acyl-carrier protein] -> NADP + Acyl-[acyl-carrier protein] in the cytosol. Acyl-[acyl-carrier protein]:NADP+ oxidoreductase (A-specific) (EC 1.3.1.10, 1.3.1.39), no gene assigned.
- NADH + H+ + Q -> NAD + QH2 in the cytosol. NADH:ubiquinone oxidoreductase (EC 1.6.5.3), no gene assigned.
- H2O + H+ + N-Carbamoyl-D-amino acid <-> CO2 + NH3 + D-Amino acid in the cytosol. N -Carbamoyl-D-amino acid amidohydrolase (EC 3.5.1.77), no gene assigned.
- H2O + Protein tyrosine phosphate -> Phosphate + H+ + Protein tyrosine in the cytosol. Protein-tyrosine-phosphate phosphohydrolase (EC 3.1.3.48), no gene assigned.
- 2 O2 + 2 3-Hydroxyanthranilate -> 2 H2O2 + 2 H+ + Cinnavalininate in the cytosol. Hydorogen-peroxide:hydrogen-peroxide oxidoreductase (EC 1.11.1.6), no gene assigned.
- S-Adenosyl-L-methionine + DNA adenine -> S-Adenosyl-homocysteine + H+ + DNA 6-methylaminopurine in the cytosol. rxn06285 (EC 2.1.1.72), no gene assigned.
- tRNA uridine -> tRNA pseudouridine in the cytosol. tRNA-uridine uracilmutase (EC 5.4.99.12), no gene assigned.
- (R)-3-Hydroxyacyl-CoA <-> H2O + cis-2,3-Dehydroacyl-CoA in the cytosol. (3R)-3-Hydroxyacyl-CoA hydro-lyase (EC 4.2.1.17), no gene assigned.
- H2O + ADP-D-ribosyl-[dinitrogen reductase] <-> ADP-D-ribose + [Dinitrogen reductase] in the cytosol. ADP-D-ribosyl-[dinitrogen reductase] ADPribosylhydrolase (EC 3.2.2.24), no gene assigned.
- ATP + [L-Glutamate:ammonia ligase (ADP-forming)] -> PPi + Adenylyl-[L-glutamate:ammonia ligase (ADP-forming)] in the cytosol. ATP:[L-glutamate:ammonia ligase (ADP-forming)] adenylyltransferase (EC 2.7.7.42), no gene assigned.
- Base Q + tRNA guanine -> H+ + Guanine + tRNA queuine in the cytosol. tRNA-guanine:queuine tRNA-ribosyltransferase (EC 2.4.2.29), no gene assigned.
- H2O + Monoamide of a dicarboxylic acid -> NH3 + Dicarboxylate in the cytosol. Monoamide of a dicarboxylic acid amidohydrolase (EC 3.5.1.3), no gene assigned.
- NAD + Protein dithiol -> NADH + H+ + Protein disulfide in the cytosol. NADH:protein-disulfide oxidoreductase (EC 1.8.1.8), no gene assigned.
- NADP + Protein dithiol <-> NADPH + H+ + Protein disulfide in the cytosol. NADPH:protein-disulfide oxidoreductase (EC 1.8.1.8), no gene assigned.
- GDP-L-fucose + beta-D-Galactosyl-R <-> GDP + alpha-L-Fucosyl-1,2-beta-D-galactosyl-R in the cytosol. GDP-L-fucose:beta-D-galactosyl-R 2-fucosyltransferase (EC 2.4.1.69), no gene assigned.
- H2O + S-(2-Hydroxyacyl)glutathione -> GSH + 2-Hydroxy carboxylate in the cytosol. S-(2-Hydroxyacyl)glutathione hydrolase (EC 3.1.2.6), no gene assigned.
- 2 GSH + 2 H+ + Arsenate <-> H2O + Oxidized glutathione + Arsenite in the cytosol. arsenate reductase (EC 1.20.4.1), no gene assigned.
- H+ + Amino acid + (5-L-Glutamyl)-peptide <-> Peptide + 5-L-Glutamyl amino acid in the cytosol. (5-Glutamyl)-peptide:amino-acid 5-glutamyltransferase (EC 2.3.2.2), no gene assigned.
- H+ + Se-Methylselenocysteine + (5-L-Glutamyl)-peptide <-> 5-L-Glutamyl-Se-methylselenocysteine + Peptide in the cytosol. (5-Glutamyl)-peptide:amino-acid 5-glutamyltransferase (EC 2.3.2.2), no gene assigned.
- H2O + N-Substituted aminoacyl-tRNA -> H+ + tRNA + N-Substituted amino acid in the cytosol. Aminoacyl-tRNA aminoacylhydrolase (EC 3.1.1.29), no gene assigned.
- trdrd + Ribonucleoside diphosphate -> H2O + 2'-Deoxyribonucleoside diphosphate + trdox in the cytosol. 2'-Deoxyribonucleoside diphosphate:oxidized-thioredoxin (EC 1.17.4.1), no gene assigned.
- Ribonucleoside triphosphate + trdrd -> H2O + 2'-Deoxyribonucleoside triphosphate + trdox in the cytosol. 2'-Deoxyribonucleoside triphosphate:oxydized-thioredoxin (EC 1.17.4.2), no gene assigned.
- H2O + DGDG -> Galactose + MGDG in the cytosol. Digalactosyl-diacylglycerol galactohydrolase (EC 3.2.1.22), no gene assigned.
- UDP-N-acetylglucosamine + N-Acetyl-D-glucosaminyldiphosphodolichol <-> UDP + Chitobiosyldiphosphodolichol in the cytosol. UDP-N-acetyl-D-glucosamine:N-acetyl-D-glucosaminyl diphosphodolichol (EC 2.4.1.141), no gene assigned.
- H2O + GM1 -> Galactose + GM2 in the cytosol. D-Galactosyl-N-acetyl-D-galactosaminyl-(N-acetylneuraminyl)-D- (EC 3.2.1.23), no gene assigned.
- H2O + Cyanoglycoside -> D-Glucose + Cyanohydrin in the cytosol. Cyanoglycoside glucohydrolase (EC 3.2.1.21), no gene assigned.
- cis-3-Chloro-2-propene-1-ol -> 2 H+ + cis-3-Chloroallyl aldehyde in the cytosol. rxn06889 (EC 1.1.1.1), no gene assigned.
- H2O + Formyl-L-methionyl peptide <-> Formate + H+ + Methionyl peptide in the cytosol. Formyl-L-methionyl peptide amidohydrolase (EC 3.5.1.88), no gene assigned.
- H2O + H+ + N-Carbamoyl-L-amino acid <-> CO2 + NH3 + L-Amino acid in the cytosol. N-carbamoyl-L-amino acid amidohydrolase (EC 3.5.1.87), no gene assigned.
- H2O + Amide -> NH3 + Carboxylic acid in the cytosol. rxn07056 (EC 3.5.1.1, 3.5.1.2, 3.5.1.3, 3.5.1.4, 3.5.1.5, 3.5.1.6, 3.5.1.12, 3.5.1.19, 3.5.1.20, 3.5.1.29, 3.5.1.30, 3.5.1.35, 3.5.1.38, 3.5.1.42, 3.5.1.43, 3.5.1.44), no gene assigned.
- NADH + H+ + Chinone -> NAD + Quinol in the cytosol. NADH:quinone oxidoreductase (EC 1.6.5.2), no gene assigned.
- 2 GTP <-> 2 PPi + cdiGMP in the cytosol. rxn07846 (EC 4.6.1.-), no gene assigned.
- NADPH + H+ + Acetoacetyl-ACP -> NADP + (R)-3-Hydroxyacyl-[acyl-carrier protein] in the cytosol. 3-oxoacyl-[acyl-carrier-protein] reductase (n-C4:0) (EC 1.1.1.100), no gene assigned.
- H+ + Malonyl-acyl-carrierprotein- + cis-dec-3-enoyl-[acyl-carrier protein] -> CO2 + ACP + 3-oxo-cis-dodec-5-enoyl-[acyl-carrier protein] in the cytosol. 3-oxoacyl-[acyl-carrier-protein] synthase (n-C12:1) (EC 2.3.1.41), no gene assigned.
- Tetradecenoyl-ACP + 1-tetradec-7-enoyl-sn-glycerol 3-phosphate <-> ACP + 1,2-ditetradec-7-enoyl-sn-glycerol 3-phosphate in the cytosol. 1-tetradec-7-enoyl-sn-glycerol 3-phosphate O-acyltransferase (n-C14:1) (EC 2.3.1.51), no gene assigned.
- Octadecenoyl-ACP + 1-octadec-11-enoyl-sn-glycerol 3-phosphate <-> ACP + 1,2-dioctadec-11-enoyl-sn-glycerol 3-phosphate in the cytosol. 1-octadec-7-enoyl-sn-glycerol 3-phosphate O-acyltransferase (n-C18:1) (EC 2.3.1.51), no gene assigned.
- 6 NADPH + 9 H+ + 3 Malonyl-acyl-carrierprotein- + Iso-C7:0 ACP <-> 3 H2O + 6 NADP + 3 CO2 + 3 ACP + Iso-C13:0 ACP in the cytosol. b-ketoacyl synthetase (Iso-C13:0) (EC 2.3.1.41), no gene assigned.
- 8 NADPH + 12 H+ + 4 Malonyl-acyl-carrierprotein- + Iso-C6:0 ACP <-> 4 H2O + 8 NADP + 4 CO2 + 4 ACP + Iso-C14:0 ACP in the cytosol. b-ketoacyl synthetase (Iso-C14:0) (EC 2.3.1.41), no gene assigned.
- 8 NADPH + 12 H+ + 4 Malonyl-acyl-carrierprotein- + Iso-C7:0 ACP <-> 4 H2O + 8 NADP + 4 CO2 + 4 ACP + iso-C15:0 ACP in the cytosol. b-ketoacyl synthetase (Iso-C15:0) (EC 2.3.1.41), no gene assigned.
- 10 NADPH + 15 H+ + 5 Malonyl-acyl-carrierprotein- + Fatty Acid (n-C5:0 ACP) <-> 5 H2O + 10 NADP + 5 CO2 + 5 ACP + pentadecanoyl-ACP (n-C15:0ACP) in the cytosol. b-ketoacyl synthetase (C15:0) (EC 2.3.1.41), no gene assigned.
- 10 NADPH + 15 H+ + 5 Malonyl-acyl-carrierprotein- + Iso-C6:0 ACP <-> 5 H2O + 10 NADP + 5 CO2 + 5 ACP + Iso-C16:0 ACP in the cytosol. b-ketoacyl synthetase (Iso-C16:0) (EC 2.3.1.41), no gene assigned.
- 10 NADPH + 15 H+ + 5 Malonyl-acyl-carrierprotein- + Iso-C7:0 ACP <-> 5 H2O + 10 NADP + 5 CO2 + 5 ACP + Iso-C17:0 ACP in the cytosol. b-ketoacyl synthetase (Iso-C17:0) (EC 2.3.1.41), no gene assigned.
- 12 NADPH + 18 H+ + 6 Malonyl-acyl-carrierprotein- + Fatty Acid (n-C5:0 ACP) <-> 6 H2O + 12 NADP + 6 CO2 + 6 ACP + heptadecanoyl-ACP (n-C17:0ACP) in the cytosol. b-ketoacyl synthetase (C17:0) (EC 2.3.1.41), no gene assigned.
- NADPH + H+ + 3-oxo-cis-dodec-5-enoyl-[acyl-carrier protein] -> NADP + (R)-3-hydroxy-cis-dodec-5-enoyl-[acyl-carrier protein] in the cytosol. 3-oxoacyl-[acyl-carrier-protein] reductase (n-C12:1) (EC 1.1.1.100), no gene assigned.
- H+ + Malonyl-acyl-carrierprotein- + Palmitoyl-ACP -> CO2 + ACP + 3-Oxooctadecanoyl-[acyl-carrier protein] in the cytosol. 3-oxoacyl-[acyl-carrier-protein] synthase (n-C18:0) (EC 2.3.1.41), no gene assigned.
- NADPH + H+ + 3-Oxooctadecanoyl-[acyl-carrier protein] -> NADP + R-3-Hydroxyoctadecanoyl-acyl-carrierprotein- in the cytosol. 3-oxoacyl-[acyl-carrier-protein] reductase (n-C18:0) (EC 1.1.1.100), no gene assigned.
- Dodecanoyl-ACP + 1-dodecanoyl-sn-glycerol 3-phosphate -> ACP + 1,2-didodecanoyl-sn-glycerol 3-phosphate in the cytosol. 1-tetradecanoyl-sn-glycerol 3-phosphate O-acyltransferase (n-C12:0) (EC 2.3.1.51), no gene assigned.
- Myristoyl-ACP + 1-tetradecanoyl-sn-glycerol 3-phosphate -> ACP + 1,2-ditetradecanoyl-sn-glycerol 3-phosphate in the cytosol. 1-tetradecanoyl-sn-glycerol 3-phosphate O-acyltransferase (n-C14:0) (EC 2.3.1.51), no gene assigned.
- Palmitoyl-ACP + 1-hexadecanoyl-sn-glycerol 3-phosphate -> ACP + 1,2-dihexadecanoyl-sn-glycerol 3-phosphate in the cytosol. 1-hexadecanoyl-sn-glycerol 3-phosphate O-acyltransferase (n-C16:0) (EC 2.3.1.51), no gene assigned.
- S-Adenosyl-L-methionine + S + Dethiobiotin -> L-Methionine + H+ + BIOT + 5'-Deoxyadenosine in the cytosol. Biotin synthase (EC 2.8.1.6), no gene assigned.
- ATP + 1,2-Diacyl-sn-glycerol didodecanoyl -> ADP + 1,2-didodecanoyl-sn-glycerol 3-phosphate in the cytosol. diacylglycerol kinase (n-C12:0) (EC 2.7.1.107), no gene assigned.
- ATP + 1,2-Diacyl-sn-glycerol ditetradecanoyl -> ADP + 1,2-ditetradecanoyl-sn-glycerol 3-phosphate in the cytosol. diacylglycerol kinase (n-C14:0) (EC 2.7.1.107), no gene assigned.
- ATP + 1,2-Diacyl-sn-glycerol ditetradec-7-enoyl -> ADP + 1,2-ditetradec-7-enoyl-sn-glycerol 3-phosphate in the cytosol. diacylglycerol kinase (n-C14:1) (EC 2.7.1.107), no gene assigned.
- ATP + 1,2-Diacyl-sn-glycerol dihexadecanoyl -> ADP + 1,2-dihexadecanoyl-sn-glycerol 3-phosphate in the cytosol. diacylglycerol kinase (n-C16:0) (EC 2.7.1.107), no gene assigned.
- ATP + 1,2-Diacyl-sn-glycerol dihexadec-9-enoyl -> ADP + 1,2-dihexadec-9-enoyl-sn-glycerol 3-phosphate in the cytosol. diacylglycerol kinase (n-C16:1) (EC 2.7.1.107), no gene assigned.
- ATP + 1,2-Diacyl-sn-glycerol dioctadecanoyl -> ADP + 1,2-dioctadecanoyl-sn-glycerol 3-phosphate in the cytosol. diacylglycerol kinase (n-C18:0) (EC 2.7.1.107), no gene assigned.
- ATP + 1,2-Diacyl-sn-glycerol dioctadec-11-enoyl -> ADP + 1,2-dioctadec-11-enoyl-sn-glycerol 3-phosphate in the cytosol. diacylglycerol kinase (n-C18:1) (EC 2.7.1.107), no gene assigned.
- NADH + H+ + trans-3-cis-5-dodecenoyl-[acyl-carrier protein] -> NAD + cis-dodec-5-enoyl-[acyl-carrier protein] in the cytosol. enoyl-[acyl-carrier-protein] reductase (NADH) (n-C12:1) (EC 1.3.1.9), no gene assigned.
- H+ + Malonyl-acyl-carrierprotein- + cis-dodec-5-enoyl-[acyl-carrier protein] -> CO2 + ACP + 3-oxo-cis-myristol-7-eoyl-[acyl-carrier protein] in the cytosol. 3-oxoacyl-[acyl-carrier-protein] synthase (n-C14:1) (EC 2.3.1.41), no gene assigned.
- NADPH + H+ + 3-oxo-cis-myristol-7-eoyl-[acyl-carrier protein] -> NADP + (R)-3-hydroxy-cis-myristol-7-eoyl-[acyl-carrier protein] in the cytosol. 3-oxoacyl-[acyl-carrier-protein] reductase (n-C14:1) (EC 1.1.1.100), no gene assigned.
- NADPH + H+ + trans-3-cis-5-dodecenoyl-[acyl-carrier protein] -> NADP + cis-dodec-5-enoyl-[acyl-carrier protein] in the cytosol. enoyl-[acyl-carrier-protein] reductase (NADPH) (n-C12:1) (EC 1.3.1.10), no gene assigned.
- NADH + H+ + trans-3-cis-7-myristoleoyl-[acyl-carrier protein] -> NAD + Tetradecenoyl-ACP in the cytosol. enoyl-[acyl-carrier-protein] reductase (NADH) (n-C14:1) (EC 1.3.1.9), no gene assigned.
- H+ + Malonyl-acyl-carrierprotein- + Tetradecenoyl-ACP -> CO2 + ACP + 3-oxo-cis-palm-9-eoyl-[acyl-carrier protein] in the cytosol. 3-oxoacyl-[acyl-carrier-protein] synthase (n-C16:1) (EC 2.3.1.41), no gene assigned.
- NADPH + H+ + 3-oxo-cis-palm-9-eoyl-[acyl-carrier protein] -> NADP + (R)-3-hydroxy-cis-palm-9-eoyl-[acyl-carrier protein] in the cytosol. 3-oxoacyl-[acyl-carrier-protein] reductase (n-C16:1) (EC 1.1.1.100), no gene assigned.
- NADPH + H+ + trans-3-cis-7-myristoleoyl-[acyl-carrier protein] -> NADP + Tetradecenoyl-ACP in the cytosol. enoyl-[acyl-carrier-protein] reductase (NADPH) (n-C14:1) (EC 1.3.1.10), no gene assigned.
- NADH + H+ + trans-3-cis-9-palmitoleoyl-[acyl-carrier protein] -> NAD + Hexadecenoyl-ACP in the cytosol. enoyl-[acyl-carrier-protein] reductase (NADH) (n-C16:1) (EC 1.3.1.9), no gene assigned.
- H+ + Malonyl-acyl-carrierprotein- + Hexadecenoyl-ACP -> CO2 + ACP + 3-oxo-cis-vacc-11-enoyl-[acyl-carrier protein] in the cytosol. 3-oxoacyl-[acyl-carrier-protein] synthase (n-C18:1) (EC 2.3.1.41), no gene assigned.
- NADPH + H+ + 3-oxo-cis-vacc-11-enoyl-[acyl-carrier protein] -> NADP + (R)-3-hydroxy-cis-vacc-11-enoyl-[acyl-carrier protein] in the cytosol. 3-oxoacyl-[acyl-carrier-protein] reductase (n-C18:1) (EC 1.1.1.100), no gene assigned.
- Hexadecenoyl-ACP + 1-hexadec-9-enoyl-sn-glycerol 3-phosphate -> ACP + 1,2-dihexadec-9-enoyl-sn-glycerol 3-phosphate in the cytosol. 1-hexadec-7-enoyl-sn-glycerol 3-phosphate O-acyltransferase (n-C16:1) (EC 2.3.1.51), no gene assigned.
- NADPH + H+ + trans-3-cis-9-palmitoleoyl-[acyl-carrier protein] -> NADP + Hexadecenoyl-ACP in the cytosol. enoyl-[acyl-carrier-protein] reductase (NADPH) (n-C16:1) (EC 1.3.1.10), no gene assigned.
- NADH + H+ + trans-octadec-2-enoyl-[acyl-carrier protein] -> NAD + Octadecanoyl-ACP in the cytosol. enoyl-[acyl-carrier-protein] reductase (NADH) (n-C18:0) (EC 1.3.1.9), no gene assigned.
- Octadecanoyl-ACP + 1-octadecanoyl-sn-glycerol 3-phosphate -> ACP + 1,2-dioctadecanoyl-sn-glycerol 3-phosphate in the cytosol. 1-octadecanoyl-sn-glycerol 3-phosphate O-acyltransferase (n-C18:0) (EC 2.3.1.51), no gene assigned.
- NADPH + H+ + trans-octadec-2-enoyl-[acyl-carrier protein] -> NADP + Octadecanoyl-ACP in the cytosol. enoyl-[acyl-carrier-protein] reductase (NADPH) (n-C18:0) (EC 1.3.1.10), no gene assigned.
- NADH + H+ + trans-3-cis-11-vacceoyl-[acyl-carrier protein] -> NAD + Octadecenoyl-ACP in the cytosol. enoyl-[acyl-carrier-protein] reductase (NADH) (n-C18:1) (EC 1.3.1.9), no gene assigned.
- NADPH + H+ + trans-3-cis-11-vacceoyl-[acyl-carrier protein] -> NADP + Octadecenoyl-ACP in the cytosol. enoyl-[acyl-carrier-protein] reductase (NADPH) (n-C18:1) (EC 1.3.1.10), no gene assigned.
- H2O + (2E)-Octadecenoyl-CoA -> (S)-3-Hydroxyoctadecanoyl-CoA in the cytosol. 3-hydroxyacyl-CoA dehydratase (3-hydroxyoctadecanoyl-CoA) (EC 4.2.1.17), no gene assigned.
- ATP + CoA + H+ + Decanoate -> PPi + AMP + Decanoyl-CoA in the cytosol. fatty-acid-CoA ligase (decanoate transport via vectoral Co-A coupling) (EC 6.2.1.3), no gene assigned.
- ATP + CoA + H+ + ddca -> PPi + AMP + Lauroyl-CoA in the cytosol. fatty-acid-CoA ligase (dodecanoate transport via vectoral Co-A coupling) (EC 6.2.1.3), no gene assigned.
- ATP + CoA + H+ + tetradecenoate -> PPi + AMP + Tetradecenoyl-CoA in the cytosol. fatty-acid-CoA ligase (tetradecenoate transport via vectoral Co-A coupling) (EC 6.2.1.3), no gene assigned.
- ATP + CoA + H+ + Hexanoate -> PPi + AMP + Hexanoyl-CoA in the cytosol. fatty-acid-CoA ligase (hexanoate transport via vectoral Co-A coupling) (EC 6.2.1.3), no gene assigned.
- ATP + CoA + H+ + octanoate -> PPi + AMP + Octanoyl-CoA in the cytosol. fatty-acid-CoA ligase (octanoate transport via vectoral Co-A coupling) (EC 6.2.1.3), no gene assigned.
- H2O + Glycerophosphoserine -> L-Serine + Glycerol-3-phosphate in the cytosol. Glycerophosphodiester phosphodiesterase (Glycerophosphoserine) (EC 3.1.4.46), no gene assigned.
- ATP + L-Serine + 2,3-Dihydroxybenzoate -> ADP + Phosphate + H+ + 2,3-Dihydroxy-N-benzoyl-L-serine in the cytosol. 2,3-Dihydroxybenzoate:L-serine ligase (EC 6.3.2.14), no gene assigned.
- ATP + L-Serine + 2,3-Dihydroxybenzoate -> PPi + AMP + 2,3-Dihydroxy-N-benzoyl-L-serine in the cytosol. 2,3-Dihydroxybenzoate:L-serine ligase (EC 6.3.2.14), no gene assigned.
- L-Serine + CDP-diacylglycerol -> CMP + phosphatidylserine (Ecoli) in the cytosol. Phosphatidylserine syntase (Ecoli) (EC 2.7.8.8), no gene assigned.
- H2O + Glycerophosphoglycerol -> Glycerol-3-phosphate + Glycerol in the cytosol. Glycerophosphodiester phosphodiesterase (Glycerophosphoglycerol) (EC 3.1.4.46), no gene assigned.
- ATP + L-Lysine + H+ + tRNA(Lys) -> PPi + AMP + L-Lysine-tRNA (Lys) in the cytosol. Lysyl-tRNA synthetase (EC 6.1.1.6), no gene assigned.
- H2O + two disacharide linked murein units, pentapeptide crosslinked tetrapeptide (A2pm->D-ala) (middle of chain) <-> Ala-Ala + two disacharide linked murein units, tripeptide crosslinked tetrapeptide (A2pm->D-ala) (middle of chain) in the cytosol. murein L,D-carboxypeptidase (murein5px4p) (periplasm) (EC 3.4.17.13), no gene assigned.
- H2O + two linked disacharide pentapeptide murein units (uncrosslinked, middle of chain) <-> Ala-Ala + two linked disacharide pentapeptide and tripeptide murein units (uncrosslinked, middle of chain) in the cytosol. murein L,D-carboxypeptidase (murein5p5p) (periplasm) (EC 3.4.17.13), no gene assigned.
- H2O + two disacharide linked murein units, pentapeptide corsslinked tripeptide (A2pm->A2pm) (middle of chain) <-> Ala-Ala + two disacharide linked murein units, tripeptide crosslinked tripeptide (A2pm->A2pm) (middle of chain) in the cytosol. murein L,D-carboxypeptidase (murein5px3p) (periplasm) (EC 3.4.17.13), no gene assigned.
- H2O + dIMP -> Phosphate + H+ + Deoxyinosine in the cytosol. 5'-nucleotidase (dIMP) (EC 3.1.3.5), no gene assigned.
- ATP + Phosphate + H+ <-> ADP + PPi in the cytosol. polyphosphate kinase (EC 2.7.4.1), no gene assigned.
- H2O + UDP-N-acetylglucosamine -> UMP + N-Acetyl-D-glucosamine1-phosphate in the cytosol. UDP-N-acetyl-D-glucosamine pyrophosphohydrolase (periplasm) (EC 3.6.1.45), no gene assigned.
- H2O + N-Acetyl-D-glucosamine1-phosphate -> Phosphate + H+ + N-Acetyl-D-glucosamine in the cytosol. N-acetyl-D-glucosamine 1-phosphatase (periplasm) (EC 3.1.3.10), no gene assigned.
- ATP + N-Acetyl-D-glucosamine <-> ADP + N-Acetyl-D-glucosamine1-phosphate in the cytosol. ATP:N-acetyl-D-glucosamine 1-phosphotransferase (EC 2.7.1.162), no gene assigned.
- H2O + UDP-galactose -> UMP + D-Galactose 1-phosphate in the cytosol. UDPgalactose pyrophosphohydrolase (EC 3.6.1.45), no gene assigned.
- H2O + D-Galactose 1-phosphate -> Phosphate + H+ + Galactose in the cytosol. D-galactose 1-phosphatase (EC 3.1.3.10), no gene assigned.
- H2O + UDPglucuronate -> UMP + D-Glucuronate 1-phosphate in the cytosol. UDP-D-glucuronate pyrophosphohydrolase (periplasm) (EC 3.6.1.45), no gene assigned.
- 2-Methylcitrate -> Pyruvate + Succinate in the cytosol. methyisocitrate lyase, mitochondrial (EC 4.1.3.30), no gene assigned.
- NADH + L-Glutamyl 5-phosphate <-> NAD + Phosphate + L-Glutamate5-semialdehyde in the cytosol. glutamate-5-semialdehyde dehydrogenase (EC 1.2.1.41), no gene assigned.
- ATP + CoA + H+ + hexacosanoate -> PPi + AMP + Hexacosanoyl-CoA in the cytosol. fatty-acid--CoA ligase (n-C26:0), peroxisomal (EC 6.2.1.3), no gene assigned.
- ATP + CoA + H+ + tetracosanoate -> PPi + AMP + Lignoceroyl-CoA in the cytosol. fatty-acid--CoA ligase (n-C24:0), peroxisomal (EC 6.2.1.3), no gene assigned.
- ATP + CoA + H+ + octadecynoate -> PPi + AMP + Octadecynoyl-CoA in the cytosol. fatty-acid--CoA ligase (octadecynoate) (EC 6.2.1.3), no gene assigned.
- H2O + trans-Hexacos-2-enoyl-CoA <-> (S)-3-Hydroxyhexacosyl-CoA in the cytosol. 3-hydroxyacyl-CoA dehydratase (3-hydroxyhexacosyl-CoA), peroxisomal (EC 4.2.1.17), no gene assigned.
- S + Dethiobiotin -> 2 H+ + BIOT in the cytosol. biotin synthase (EC 2.8.1.6), no gene assigned.
- AIR -> Phosphate + Glycolaldehyde + Toxopyrimidine in the cytosol. 4-amino-5-hydroxymethyl-2-methylpyrimidine synthetase, no gene assigned.
- S-Adenosyl-L-methionine + Cytosine -> S-Adenosyl-homocysteine + H+ + 5-Methylcytosine in the cytosol. cytosine 5-methyltransferase (EC 2.1.1.37), no gene assigned.
- 2,3-Dihydroxy-3-methylvalerate -> H2O + (R)-2-Oxo-3-methylpentanoate in the cytosol. dihydroxy-acid dehydratase (2,3-dihydroxy-3-methylpentanoate) (EC 4.2.1.9), no gene assigned.
- H2O + CMP + H+ -> NH3 + UMP in the cytosol. dCMP deaminase (CMP) (EC 3.5.4.12), no gene assigned.
- NAD + GTP -> NADP + GDP in the cytosol. NAD kinase (GTP) (EC 2.7.1.23), no gene assigned.
- NAD + dGTP -> NADP + dGDP in the cytosol. NAD kinase (dGTP) (EC 2.7.1.23), no gene assigned.
- NAD + TTP -> NADP + dTDP in the cytosol. NAD kinase (dTTP) (EC 2.7.1.23), no gene assigned.
- 3 H2O + 2,3-diketo5-methylthio-1-phosphopentane -> Phosphate + Formate + 7 H+ + 4-methylthio 2-oxobutyrate in the cytosol. 2,3-diketo-5-methylthio-1-phosphopentane degradation reaction, no gene assigned.
- H2O + ATP + Cbl <-> Phosphate + PPi + Calomide in the cytosol. cob(I)alamin adenosyltransferase (EC 2.5.1.17), no gene assigned.
- H2O + Phosphatidylglycerophosphate -> Phosphate + H+ + Phospatidylglycerol (Ecoli) in the cytosol. Phosphatidylglycerol phosphate phosphatase (Ecoli) (EC 3.1.3.27), no gene assigned.
- Palmitoyl-CoA + 1-hexadecanoyl-sn-glycerol 3-phosphate -> CoA + 1,2-dihexadecanoyl-sn-glycerol 3-phosphate in the cytosol. palmitoyl-1-acylglycerol-3-phosphate O-acyltransferase (EC 2.3.1.51), no gene assigned.
- Myristoyl-CoA + 1-tetradecanoyl-sn-glycerol 3-phosphate -> CoA + 1,2-ditetradecanoyl-sn-glycerol 3-phosphate in the cytosol. myristoyl-1-acylglycerol-3-phosphate O-acyltransferase (EC 2.3.1.51), no gene assigned.
- ATP + 1,2-Diisoheptadecanoyl-sn-glycerol -> ADP + 1,2-diisoheptadecanoyl-sn-glycerol 3-phosphate in the cytosol. isoheptadecanoyl-Diacylglycerol kinase (EC 2.7.1.107), no gene assigned.
- ATP + 1,2-Dianteisoheptadecanoyl-sn-glycerol -> ADP + 1,2-dianteisoheptadecanoyl-sn-glycerol 3-phosphate in the cytosol. anteisoheptadecanoyl-Diacylglycerol kinase (EC 2.7.1.107), no gene assigned.
- ATP + 1,2-Diisotetradecanoyl-sn-glycerol -> ADP + 1,2-diisotetradecanoyl-sn-glycerol 3-phosphate in the cytosol. isotetradecanoyl-Diacylglycerol kinase (EC 2.7.1.107), no gene assigned.
- ATP + 1,2-Diisopentadecanoyl-sn-glycerol -> ADP + 1,2-diisopentadecanoyl-sn-glycerol 3-phosphate in the cytosol. isopentadecanoyl-Diacylglycerol kinase (EC 2.7.1.107), no gene assigned.
- ATP + 1,2-Dianteisopentadecanoyl-sn-glycerol -> ADP + 1,2-dianteisopentadecanoyl-sn-glycerol 3-phosphate in the cytosol. anteisopentadecanoyl-Diacylglycerol kinase (EC 2.7.1.107), no gene assigned.
- ATP + 1,2-Diisohexadecanoyl-sn-glycerol -> ADP + 1,2-diisohexadecanoyl-sn-glycerol 3-phosphate in the cytosol. isohexadecanoyl-Diacylglycerol kinase (EC 2.7.1.107), no gene assigned.
- Phosphate + H+ + branching glycogen <-> Glucose-1-phosphate + glycogen(n-1)branch in the cytosol. glycogen phosphorylase (EC 2.4.1.1), no gene assigned.
- Phosphate + H+ + Glycogen <-> Glucose-1-phosphate + glycogen(n-1) in the cytosol. cpd00155 phosphorylase (EC 2.4.1.1), no gene assigned.
- ADPglucose + glycogen(n-1) <-> ADP + Glycogen in the cytosol. glycogen synthase (ADPGlc) (EC 2.4.1.21), no gene assigned.
- S-Adenosyl-L-methionine + tRNA guanine -> S-Adenosyl-homocysteine + H+ + tRNA containing N1-methylguanine in the cytosol. S-Adenosyl-L-methionine:tRNA (guanine-N1-)-methyltransferase (EC 2.1.1.31), no gene assigned.
- S-Adenosyl-L-methionine + tRNA guanine -> S-Adenosyl-homocysteine + tRNA containing N7-methylguanine in the cytosol. S-Adenosyl-L-methionine:tRNA (guanine-N7-)-methyltransferase (EC 2.1.1.33), no gene assigned.
- H2O + Penicillin G -> H+ + Benzylpenicilloic acid in the cytosol. rxn11599 (EC 3.5.2.6), no gene assigned.
- NAD + 4-(Phosphonooxy)-threonine <-> NADH + CO2 + 3-Amino-2-oxopropyl phosphate in the cytosol. 4-(phosphonooxy)threonine:NAD oxidoreductase (EC 1.1.1.262), no gene assigned.
- Fe2+ + Protoporphyrin <-> Heme + 2 H+ in the cytosol. ferrochelatase, no gene assigned.
- PPi + AICAR <-> PRPP + C04051 in the cytosol. adenine phosphoribosyltransferase (EC 2.4.2.7), no gene assigned.
- H2O + Gly-Cys -> Glycine + L-Cysteine in the cytosol. Gly-Cys aminopeptidase (EC 3.4.11.2), no gene assigned.
- H2O + Gly-Leu -> Glycine + L-Leucine in the cytosol. Gly-Leu aminopeptidase (EC 3.4.11.2), no gene assigned.
- H2O + Gly-Phe -> Glycine + L-Phenylalanine in the cytosol. Gly-Phe aminopeptidase (EC 3.4.11.2), no gene assigned.
- H2O + Gly-Tyr -> Glycine + L-Tyrosine in the cytosol. Gly-Try aminopeptidase (EC 3.4.11.2), no gene assigned.
- S-Adenosyl-L-methionine + Putrescine -> CO2 + 5-Methylthioadenosine + Spermidine in the cytosol. Spermidine synthase, no gene assigned.
- H2O + Crotonyl-CoA <-> 3-Hydroxybutyryl-CoA in the cytosol. 3-Hydroxybutyryl-CoA-hydratase, no gene assigned.
- NAD + 3-Hydroxybutyryl-CoA <-> NADH + H+ + Acetoacetyl-CoA in the cytosol. 3-Hydroxybutyryl-CoA-reductase, no gene assigned.
- NADP + H+ + ferrodoxin (reduced form 4:2) <-> NADPH + ferrodoxin (oxidized form 4:2) in the cytosol. ferredoxin-NADP reductase (EC 1.18.1.2), no gene assigned.
- D-Lactate + Menaquinone 7 -> Pyruvate + mql7 in the cytosol. D-lactate dehydrogenase (EC 1.1.2.4), no gene assigned.
- D-Lactate + methylmenaquinone 7 -> Pyruvate + methymenaquinol 7 in the cytosol. D-lactate dehydrogenase (EC 1.1.2.4), no gene assigned.
- 2 Undecaprenyl-diphospho-N-acetylmuramoyl--N-acetylglucosamine-L-ala-D-glu-meso-2-6-diaminopimeloyl-D-ala-D-ala -> 2 H+ + 2 Bactoprenyl diphosphate + two linked disacharide pentapeptide murein units (uncrosslinked, middle of chain) in the cytosol. Peptidoglycan subunit synthesis, no gene assigned.
- ATP + N-Acetyl-D-hexosamine <-> ADP + N-Acetyl-alpha-D-hexosamine 1-phosphate in the cytosol. ATP:N-acetyl-D-hexosamine 1-phosphotransferase (EC 2.7.1.162), no gene assigned.
- ATP + tRNA uridine + C15812 <-> PPi + AMP + C15811 + tRNA containing s2U in the cytosol. [enzyme]-S-sulfanylcysteine:tRNA-uridine sulfurtransferase(ATP-hydrolysing) (EC 2.8.1.4), no gene assigned.
- NADPH + H+ + 2-Keto-D-gluconic acid -> NADP + GLCN in the cytosol. D-gluconate:NADP+ 2-oxidoreductase (EC 1.1.1.215), no gene assigned.